Cysteine and methionine metabolism - Bacteroides caecimuris
KEGG pathway bcae00270
Organism: Bacteroides caecimuris (Prokaryotes > Bacteria > Bacteroidota > Bacteroides)
Genes are placed on KEGG's reference pathway by orthology. The organism may not use every step.
Only part of this genome's gene assignments is listed here.
Class: Metabolism > Amino acid metabolism

## Cysteine biosynthesis, serine => cysteine (module M00021, complete in this genome)
(1) L-Serine <=> O-Acetyl-L-serine. L-Serine + Acetyl-CoA <=> O-Acetyl-L-serine + CoA (R00586, EC 2.3.1.30). Catalysed by serine O-acetyltransferase: A4V03_18610.
(2) O-Acetyl-L-serine + Hydrogen sulfide => L-Cysteine. O-Acetyl-L-serine + Hydrogen sulfide <=> L-Cysteine + Acetate (R00897, EC 2.5.1.47). Catalysed by cysteine synthase: A4V03_12860, A4V03_17920.

## Methionine biosynthesis, aspartate => homoserine => methionine (module M00017, partly present)
(1) L-Aspartate => 4-Phospho-L-aspartate. ATP + L-Aspartate <=> ADP + 4-Phospho-L-aspartate (R00480, EC 2.7.2.4). Catalysed by aspartate kinase: A4V03_11080; bifunctional aspartokinase / homoserine dehydrogenase 1: A4V03_14610.
(2) 4-Phospho-L-aspartate => L-Aspartate 4-semialdehyde. L-Aspartate 4-semialdehyde + Orthophosphate + NADP+ <=> 4-Phospho-L-aspartate + NADPH + H+ (R02291, EC 1.2.1.11). Catalysed by aspartate-semialdehyde dehydrogenase: A4V03_00360.
(3) L-Aspartate 4-semialdehyde <=> L-Homoserine. L-Homoserine + NAD+ <=> L-Aspartate 4-semialdehyde + NADH + H+ (R01773, EC 1.1.1.3). Catalysed by bifunctional aspartokinase / homoserine dehydrogenase 1: A4V03_14610. Alternatively: L-Homoserine + NADP+ <=> L-Aspartate 4-semialdehyde + NADPH + H+ (R01775, EC 1.1.1.3). Catalysed by bifunctional aspartokinase / homoserine dehydrogenase 1: A4V03_14610.
(4) L-Homoserine <=> O-Succinyl-L-homoserine. Succinyl-CoA + L-Homoserine <=> CoA + O-Succinyl-L-homoserine (R01777, EC 2.3.1.46). Catalysed by homoserine O-succinyltransferase/O-acetyltransferase: A4V03_14660.
(5) O-Succinyl-L-homoserine => L-Cystathionine. Reaction R03260.
(6) From the product of step 3: L-Homoserine => O-Phospho-L-homoserine. Reaction R01771.
(7) O-Phospho-L-homoserine => L-Cystathionine. Reaction R13363.
(8) L-Cystathionine => L-Homocysteine. L-Cystathionine + H2O <=> L-Homocysteine + Ammonia + Pyruvate (R01286, EC 4.4.1.13). Catalysed by cysteine-S-conjugate beta-lyase: A4V03_02230.
(9) L-Homocysteine => L-Methionine. 5-Methyltetrahydrofolate + L-Homocysteine <=> Tetrahydrofolate + L-Methionine (R00946, EC 2.1.1.13). Catalysed by 5-methyltetrahydrofolate--homocysteine methyltransferase: A4V03_05800.

## Methionine degradation (module M00035, partly present)
(1) L-Methionine => S-Adenosyl-L-methionine. Orthophosphate + Diphosphate + S-Adenosyl-L-methionine <=> ATP + L-Methionine + H2O (R00177, EC 2.5.1.6). Catalysed by S-adenosylmethionine synthetase: A4V03_18450.
(2) S-Adenosyl-L-methionine => S-Adenosyl-L-homocysteine. S-Adenosyl-L-methionine + DNA cytosine <=> S-Adenosyl-L-homocysteine + 5-Methylcytosine in DNA (R04858, EC 2.1.1.37). Catalysed by DNA (cytosine-5)-methyltransferase 1: A4V03_04650, A4V03_05100, A4V03_17130.
(3) S-Adenosyl-L-homocysteine => L-Homocysteine. S-Adenosyl-L-homocysteine + H2O <=> Adenosine + L-Homocysteine (R00192, EC 3.13.2.1). Catalysed by adenosylhomocysteinase: A4V03_16765.
(4) L-Serine + L-Homocysteine => L-Cystathionine. Reaction R01290.

## Further reactions
  5'-Methylthioadenosine => 5-Methylthio-D-ribose. 5'-Methylthioadenosine + H2O <=> Adenine + 5-Methylthio-D-ribose (R01401, EC 3.2.2.9). Catalysed by adenosylhomocysteine nucleosidase: A4V03_03390.
  S-Adenosyl-L-homocysteine => S-Ribosyl-L-homocysteine. S-Adenosyl-L-homocysteine + H2O <=> S-Ribosyl-L-homocysteine + Adenine (R00194, EC 3.2.2.9). Catalysed by adenosylhomocysteine nucleosidase: A4V03_03390.
  Methanethiol => L-Methionine. O-Acetyl-L-homoserine + Methanethiol <=> L-Methionine + Acetate (R00651, EC 2.5.1.49). Catalysed by O-acetylhomoserine (thiol)-lyase: A4V03_12990, A4V03_14565.
  L-Homoserine => O-Acetyl-L-homoserine. Acetyl-CoA + L-Homoserine <=> CoA + O-Acetyl-L-homoserine (R01776, EC 2.3.1.31). Catalysed by homoserine O-succinyltransferase/O-acetyltransferase: A4V03_14660.
  O-Acetyl-L-homoserine => L-Homocysteine. O-Acetyl-L-homoserine + Hydrogen sulfide <=> L-Homocysteine + Acetate (R01287, EC 2.5.1.49). Catalysed by O-acetylhomoserine (thiol)-lyase: A4V03_12990, A4V03_14565.
  O-Acetyl-L-homoserine => L-Homocysteine. O-Acetyl-L-homoserine + Thiosulfate + Thioredoxin + H+ <=> L-Homocysteine + Sulfite + Thioredoxin disulfide + Acetate (R02026). Catalysed by O-acetylhomoserine (thiol)-lyase: A4V03_12990, A4V03_14565.
  2-Oxobutanoate <=> (S)-2-Aminobutanoate. (S)-2-Aminobutanoate + 2-Oxoglutarate <=> 2-Oxobutanoate + L-Glutamate (R10991, EC 2.6.1.42). Catalysed by branched-chain amino acid aminotransferase: A4V03_01450.
  L-Cysteine <=> Pyruvate. L-Cysteine + H2O <=> Hydrogen sulfide + Pyruvate + Ammonia (R00782, EC 4.4.1.13). Catalysed by cysteine-S-conjugate beta-lyase: A4V03_02230.
  3-Sulfino-L-alanine => 3-Sulfinylpyruvate. 3-Sulfino-L-alanine + 2-Oxoglutarate <=> 3-Sulfinylpyruvate + L-Glutamate (R02619, EC 2.6.1.1). Catalysed by aspartate aminotransferase: A4V03_11410, A4V03_14670.
  L-Cysteine <=> Mercaptopyruvate. L-Cysteine + 2-Oxoglutarate <=> Mercaptopyruvate + Glutamate (R00896, EC 2.6.1.1). Catalysed by aspartate aminotransferase: A4V03_11410, A4V03_14670.
  L-Cysteate <=> 3-Sulfopyruvate. L-Cysteate + 2-Oxoglutarate <=> 3-Sulfopyruvate + L-Glutamate (R02433, EC 2.6.1.1). Catalysed by aspartate aminotransferase: A4V03_11410, A4V03_14670.
  L-Cystine => Thiocysteine. L-Cystine + H2O <=> Pyruvate + Ammonia + Thiocysteine (R02408, EC 4.4.1.13). Catalysed by cysteine-S-conjugate beta-lyase: A4V03_02230.
  L-Serine => Dehydroalanine. L-Serine <=> Dehydroalanine + H2O (R00590, EC 4.3.1.17). Catalysed by L-serine dehydratase: A4V03_05385.
  O-Phospho-L-serine <=> 3-Phosphonooxypyruvate. O-Phospho-L-serine + 2-Oxoglutarate <=> 3-Phosphonooxypyruvate + L-Glutamate (R04173, EC 2.6.1.52). Catalysed by phosphoserine aminotransferase: A4V03_07225.
  3-Phosphonooxypyruvate <=> 3-Phospho-D-glycerate. 3-Phospho-D-glycerate + NAD+ <=> 3-Phosphonooxypyruvate + NADH + H+ (R01513, EC 1.1.1.95). Catalysed by D-3-phosphoglycerate dehydrogenase / 2-oxoglutarate reductase: A4V03_07230.
  O-Phospho-L-serine => L-Cysteine. O-Phospho-L-serine + Hydrogen sulfide <=> L-Cysteine + Orthophosphate (R07274, EC 2.5.1.47). Catalysed by cysteine synthase: A4V03_12860, A4V03_17920.
  L-Methionine S-oxide => L-Methionine. L-Methionine + Thioredoxin disulfide + H2O <=> L-Methionine S-oxide + Thioredoxin (R02025, EC 1.8.4.14). Catalysed by L-methionine (R)-S-oxide reductase: A4V03_12705.
  (2R)-3-Sulfolactate <=> 3-Sulfopyruvate. (2R)-3-Sulfolactate + NAD+ <=> 3-Sulfopyruvate + NADH + H+ (R07136, EC 1.1.1.37). Catalysed by malate dehydrogenase: A4V03_01535, A4V03_15615.

## Modules complete in this genome
  Cysteine biosynthesis, serine => cysteine (M00021)
